A KEGG organism pathway
Organism: Hungatella hathewayi (Prokaryotes > Bacteria > Clostridia > Hungatella)
The steps and any description are KEGG's general ones. This genome's genes are matched to them by orthology.

[Genes]
mutS (NQ487_15145): DNA mismatch repair protein MutS [K03555]
NQ487_02540: endonuclease MutS2 [K07456]
NQ487_18345: UvrD-helicase domain-containing protein [K03657; EC 5.6.2.4]
NQ487_20705: ATP-dependent helicase [K03657; EC 5.6.2.4]
xseA (NQ487_23270): exodeoxyribonuclease VII large subunit [K03601; EC 3.1.11.6]
xseB (NQ487_23265): exodeoxyribonuclease VII small subunit [K03602; EC 3.1.11.6]
recJ (NQ487_04680): single-stranded-DNA-specific exonuclease RecJ [K07462; EC 3.1.-.-]
NQ487_09265: single-stranded DNA-binding protein [K03111]
NQ487_01990: single-stranded DNA-binding protein [K03111]
NQ487_21285: DNA polymerase III subunit alpha [K02337; EC 2.7.7.7]
NQ487_13830: PolC-type DNA polymerase III [K03763; EC 2.7.7.7]
dnaN (NQ487_00010): DNA polymerase III subunit beta [K02338; EC 2.7.7.7]
dnaX (NQ487_01835): DNA polymerase III subunit gamma/tau [K02343; EC 2.7.7.7]
holA (NQ487_06815): DNA polymerase III subunit delta [K02340; EC 2.7.7.7]
holB (NQ487_00195): DNA polymerase III subunit delta' [K02341; EC 2.7.7.7]
NQ487_28405: Dam family site-specific DNA-(adenine-N6)-methyltransferase [K06223; EC 2.1.1.72]
NQ487_09305: DNA adenine methylase [K06223; EC 2.1.1.72]

The pathway described above: Mismatch repair - Hungatella hathewayi
KEGG pathway hhj03430
Class: Genetic Information Processing > Replication and repair
